Organism: Liquorilactobacillus vini DSM 20605. Proteins placed by automatic annotation (unreviewed entries).

Sub-pathway: carbamoyl phosphate from L-arginine
Step 1 of 2: arginine deiminase (EC 3.5.3.6). Genes: FD21_GL000396 (A0A0R2CCD4)
  L-arginine + H2O = L-citrulline + NH4(+) [RHEA:19597]

Pathway: L-arginine degradation via ADI pathway (amino-acid degradation) in Liquorilactobacillus vini DSM 20605.
